Pyridoxine 5'-phosphate biosynthesis in Periophthalmus magnuspinnatus

Class: Cofactor biosynthesis. Proteins placed by automatic annotation (unreviewed entries).

Sub-pathway: pyridoxine 5'-phosphate from D-erythrose 4-phosphate
Step 3 of 5: phosphoserine transaminase (EC 2.6.1.52). Genes: ENSPMGG00000012647.1 (A0A3B4AFK7)
  O-phospho-L-serine + 2-oxoglutarate = 3-phosphooxypyruvate + L-glutamate [RHEA:14329]
  4-(phosphooxy)-L-threonine + 2-oxoglutarate = (R)-3-hydroxy-2-oxo-4-phosphooxybutanoate + L-glutamate [RHEA:16573]
